Ribosome 50S subunit in Roseimaritima ulvae UC8

Genome GCF_008065135.1 (Planctomycetota); 31 of 33 orthologous groups present.

- RplA, Ribosomal protein L1 (COG0081): UC8_RS07375 (WP_068136900.1, 225 aa)
- RplB, Ribosomal protein L2 (COG0090): UC8_RS07535 (WP_068136978.1, 286 aa)
- RplC, Ribosomal protein L3 (COG0087): UC8_RS07550 (WP_068136988.1, 225 aa)
- RplD, Ribosomal protein L4 (COG0088): UC8_RS07545 (WP_068136984.1, 222 aa)
- RplE, Ribosomal protein L5 (COG0094): UC8_RS07490 (WP_068136954.1, 190 aa)
- RplF, Ribosomal protein L6P/L9E (COG0097): UC8_RS07475 (WP_068136946.1, 181 aa)
- RplI, Ribosomal protein L9 (COG0359): UC8_RS09250 (WP_068139480.1, 179 aa)
- RplJ, Ribosomal protein L10 (COG0244): UC8_RS07370 (WP_068136897.1, 178 aa)
- RplK, Ribosomal protein L11 (COG0080): UC8_RS07380 (WP_068137021.1, 141 aa)
- RplL, Ribosomal protein L7/L12 (COG0222): UC8_RS07365 (WP_068136893.1, 137 aa), UC8_RS29635 (WP_162276031.1, 353 aa)
- RplM, Ribosomal protein L13 (COG0102): UC8_RS08785 (WP_068134239.1, 151 aa)
- RplN, Ribosomal protein L14 (COG0093): UC8_RS07500 (WP_068136960.1, 122 aa)
- RplO, Ribosomal protein L15 (COG0200): UC8_RS07460 (WP_068136938.1, 166 aa)
- RplP, Ribosomal protein L16/L10AE (COG0197): UC8_RS07515 (WP_068136970.1, 138 aa)
- RplQ, Ribosomal protein L17 (COG0203): UC8_RS20735 (WP_068136608.1, 222 aa)
- RplR, Ribosomal protein L18 (COG0256): UC8_RS07470 (WP_068136943.1, 122 aa)
- RplS, Ribosomal protein L19 (COG0335): UC8_RS24000 (WP_068132661.1, 117 aa)
- RplT, Ribosomal protein L20 (COG0292): UC8_RS13660 (WP_068132259.1, 118 aa)
- RplU, Ribosomal protein L21 (COG0261): UC8_RS07770 (WP_068133137.1, 104 aa)
- RplV, Ribosomal protein L22 (COG0091): UC8_RS07525 (WP_075086377.1, 120 aa)
- RplW, Ribosomal protein L23 (COG0089): UC8_RS07540 (WP_068136981.1, 107 aa)
- RplX, Ribosomal protein L24 (COG0198): UC8_RS07495 (WP_068136957.1, 115 aa)
- RplY, Ribosomal protein L25 (general stress protein Ctc) (COG1825): UC8_RS09270 (WP_068139489.1, 208 aa)
- RpmA, Ribosomal protein L27 (COG0211): UC8_RS23465 (WP_068137741.1, 81 aa)
- RpmB, Ribosomal protein L28 (COG0227): UC8_RS06870 (WP_068138929.1, 92 aa)
- RpmC, Ribosomal protein L29 (COG0255): UC8_RS07510 (WP_068136967.1, 64 aa)
- RpmE, Ribosomal protein L31 (COG0254): UC8_RS26085 (WP_068131232.1, 80 aa)
- RpmF, Ribosomal protein L32 (COG0333): UC8_RS27530 (WP_315853888.1, 76 aa)
- RpmG, Ribosomal protein L33 (COG0267): UC8_RS28575 (WP_068135626.1, 54 aa)
- RpmI, Ribosomal protein L35 (COG0291): UC8_RS13665 (WP_068132257.1, 72 aa)
- RpmJ, Ribosomal protein L36 (COG0257): UC8_RS18805 (WP_068130228.1, 50 aa)
Not found in this genome: RpmD (COG1841), RpmH (COG0230)
